Nucleocytoplasmic transport - Tetranychus urticae (two-spotted spider mite)
KEGG pathway tut03013
Organism: Tetranychus urticae (two-spotted spider mite) (Eukaryotes > Animals > other Arthropods > Chelicerates)
Derived from the reference map by orthology, which does not show that the pathway is active here.
Class: Genetic Information Processing > Translation

The exchange of molecules between the nucleus and cytoplasm is mediated through nuclear pore complexes (NPCs) embedded in the nuclear envelope. The NPC is composed of highly conserved, distinct structural modules: the inner pore ring, the cytoplasmic and nuclear rings as well as the cytoplasmic filaments and the nuclear basket. Nuclear transport receptors (e.g. importins and exportins) mediate translocation of cargos through the NPC. Cargo proteins harbouring a nuclear export signal (NES) bind to exportins and Ran-GTP to form an export complex in the nucleoplasm. Nuclear export of bulk mRNA is provided by the non-karyopherin transport proteins TAP-p15 in a Ran-GTP-independent manner. Several EJC factors are known to function in mRNA export.

## Genes
* Aladin (107366567): aladin [K14320]
* Gle1 (107367016): nucleoporin GLE1 [K18723]
* Dbp80 (107364553): DEAD-box helicase Dbp80 [K18655; EC 5.6.2.7]
* Rae1 (107372265): mRNA export factor [K14298]
* 107362883: nuclear pore complex protein Nup98-Nup96 [K14297]
* 107362872: nuclear pore complex protein Nup98-Nup96 [K14297]
* 107363873: nuclear pore complex protein Nup214 isoform X1 [K14317]
* mbo (107368987): nuclear pore complex protein Nup88 [K14318]
* 107369822: uncharacterized protein LOC107369822 [K14319]
* 112538486: ran GTPase-activating protein 1-like isoform X1 [K14319]
* lwr (107365129): SUMO-conjugating enzyme UBC9-B [K10577]
* 107366940: small ubiquitin-related modifier [K12160]
* Nup160 (107364832): nuclear pore complex protein Nup160 [K14303]
* Nup75 (107359270): nuclear pore complex protein Nup85 [K14304]
* Sec13 (107361485): protein SEC13 homolog [K14004]
* Nup107 (107365943): nuclear pore complex protein Nup107 [K14301]
* Nup133 (107364810): nuclear pore complex protein Nup133 [K14300]
* Nup44A (107359299): nucleoporin SEH1 [K14299]
* 107366390: nucleoporin p54 isoform X1 [K14308]
* Nup205 (107371428): nuclear pore complex protein Nup205 [K14310]
* Nup154 (107368748): nuclear pore complex protein Nup155 [K14312]
* 107364554: nuclear pore complex protein Nup93 [K14309]
* Kr-h2 (107370329): transmembrane protein 33 [K20724]
* 107366644: nucleoprotein TPR-like [K09291]
* 107367670: mucin-5AC [K14296]
* Kap-alpha3 (107366507): importin subunit alpha-3 [K23583]
* Kap-alpha1 (107363740): importin subunit alpha-7 [K15042]
* Fs(2)Ket (107363145): importin subunit beta-1 [K14293]
* Tnpo (107368539): transportin-1 [K18752]
* 107369966: transportin-3 [K15436]
* Karybeta3 (107372305): importin-5 isoform X2 [K20222]
* msk (107372025): importin-7 [K20223]
* Ipo9 (107365579): importin-9 [K20224]
* 107369264: importin-13 [K25202]
* Snup (107359418): snurportin-1 [K13151]
* emb (107365450): exportin-1 isoform X2 [K14290]
* Cse1 (107366511): exportin-2 [K18423]
* 107371278: exportin-5-like [K14289]
* 107371279: exportin-5 [K14289]
* Ranbp16 (107371504): exportin-7 [K18460]
* Ran (107368508): GTP-binding nuclear protein Ran [K07936]
* 107362329: elongation factor 1-alpha [K03231]
* 107362330: elongation factor 1-alpha [K03231]
* 107362443: elongation factor 1-alpha [K03231]
* Cbp80 (107368244): nuclear cap-binding protein subunit 1 isoform X1 [K12882]
* Cbp20 (107368848): nuclear cap-binding protein subunit 2 [K12883]
* Nmd3 (107362025): 60S ribosomal export protein NMD3 [K07562]
* tsu (107361369): RNA-binding protein 8A [K12876]
* mago (107369790): protein mago nashi homolog [K12877]
* btz (107359048): protein CASC3 [K14323]
* 107359282: eukaryotic initiation factor 4A-III [K13025; EC 5.6.2.7]
* 107359286: eukaryotic initiation factor 4A-III [K13025; EC 5.6.2.7]
* Bin1 (107365422): histone deacetylase complex subunit SAP18 [K14324]
* 107370218: LOW QUALITY PROTEIN: histone deacetylase complex subunit SAP18-like [K14324]
* RnpS1 (107369626): RNA-binding protein with serine-rich domain 1-A [K14325]
* 107368723: pinin [K13114]
* Ref1 (107368068): THO complex subunit 4 [K12881]
* Upf1 (107363007): regulator of nonsense transcripts 1 [K14326; EC 5.6.2.5, 5.6.2.3]
* 107360642: regulator of nonsense transcripts 2 [K14327]
* 107360337: regulator of nonsense transcripts 3A [K14328]
* 107368479: nuclear RNA export factor 1 [K14284]
* Hel25E (107366055): spliceosome RNA helicase DDX39B [K12812; EC 5.6.2.7]
* 107371373: serine/arginine repetitive matrix protein 1 [K13171]
* 107360877: partner of Y14 and mago isoform X1 [K14294]
* 107364436: partner of Y14 and mago [K14294]
* Hpr1 (107363259): THO complex subunit 1 [K12878]
* tho2 (107368954): THO complex subunit 2 [K12879]
* thoc5 (107367592): THO complex subunit 5 homolog B [K13174]
* thoc6 (107367938): THO complex subunit 6 homolog [K13175]
* 107368535: THO complex subunit 7 homolog isoform X1 [K13176]
* 107368536: THO complex subunit 7 homolog [K13176]
* tex (107368797): THO complex subunit 3 [K12880]
